Pathway: Folate transport and metabolism - Vicia villosa (hairy vetch)
KEGG pathway vvo04981
Organism: Vicia villosa (hairy vetch) (Eukaryotes > Plants > Eudicots > Pea family)
Genes are placed on KEGG's reference pathway by orthology. The organism may not use every step.
Class: Organismal Systems > Digestive system

Genes:
  131610379: selenocysteine methyltransferase-like [K00547; EC 2.1.1.10]
  131612478: selenocysteine methyltransferase-like [K00547; EC 2.1.1.10]
  131621708: selenocysteine methyltransferase-like isoform X1 [K00547; EC 2.1.1.10]
  131628585: homocysteine S-methyltransferase 3-like [K00547; EC 2.1.1.10]
  131643484: homocysteine S-methyltransferase 3-like [K00547; EC 2.1.1.10]
  131646001: homocysteine S-methyltransferase 1 [K00547; EC 2.1.1.10]
  131607923: serine hydroxymethyltransferase 4-like [K00600; EC 2.1.2.1]
  131623235: serine hydroxymethyltransferase, mitochondrial [K00600; EC 2.1.2.1]
  131631511: serine hydroxymethyltransferase 2, mitochondrial-like [K00600; EC 2.1.2.1]
  131632806: serine hydroxymethyltransferase 4 [K00600; EC 2.1.2.1]
  131639610: serine hydroxymethyltransferase, mitochondrial-like [K00600; EC 2.1.2.1]
  131641314: serine hydroxymethyltransferase 3, chloroplastic-like [K00600; EC 2.1.2.1]
  131644815: serine hydroxymethyltransferase 3, chloroplastic-like [K00600; EC 2.1.2.1]
  131645157: serine hydroxymethyltransferase 7-like [K00600; EC 2.1.2.1]
  131645186: serine hydroxymethyltransferase 7-like [K00600; EC 2.1.2.1]
  131662029: serine hydroxymethyltransferase 7-like [K00600; EC 2.1.2.1]
  131595565: folylpolyglutamate synthase isoform X1 [K01930; EC 6.3.2.17]
  131595614: folylpolyglutamate synthase-like isoform X1 [K01930; EC 6.3.2.17]
  131658336: folylpolyglutamate synthase-like [K01930; EC 6.3.2.17]
  131622992: ABC transporter C family member 10-like [K05666]
  131623638: ABC transporter C family member 10-like isoform X1 [K05666]
  131643608: ABC transporter C family member 10-like [K05666]
  131643611: ABC transporter C family member 10-like [K05666]
  131643612: ABC transporter C family member 10-like [K05666]
  131653019: ABC transporter C family member 10-like isoform X1 [K05666]
  131653020: ABC transporter C family member 10-like [K05666]
  131653022: ABC transporter C family member 10-like [K05666]
  131653023: ABC transporter C family member 10-like isoform X1 [K05666]
  131653024: ABC transporter C family member 10-like [K05666]
  131653025: ABC transporter C family member 10-like [K05666]
  131653638: ABC transporter C family member 10-like [K05666]
  131656412: ABC transporter C family member 3-like [K05666]
  131662297: ABC transporter C family member 3-like [K05666]
  131662299: ABC transporter C family member 3-like isoform X1 [K05666]
  131662301: ABC transporter C family member 3-like isoform X1 [K05666]
  131662302: ABC transporter C family member 3-like [K05666]
  131662304: ABC transporter C family member 3-like isoform X1 [K05666]
  131602267: ABC transporter G family member 15-like [K05681]
  131602268: ABC transporter G family member 15-like [K05681]
  131602867: ABC transporter G family member 5-like [K05681]
  131603163: ABC transporter G family member 1-like [K05681]
  131603165: ABC transporter G family member 1-like [K05681]
  131603166: ABC transporter G family member 1-like [K05681]
  131603167: ABC transporter G family member 1-like isoform X1 [K05681]
  131603168: ABC transporter G family member 1-like [K05681]
  131603939: ABC transporter G family member STR [K05681]
  131605732: ABC transporter G family member 1-like [K05681]
  131610895: ABC transporter G family member 22-like [K05681]
  131612596: ABC transporter G family member 20-like [K05681]
  131616970: ABC transporter G family member 9-like [K05681]
  131617758: ABC transporter G family member 26-like [K05681]
  131623228: ABC transporter G family member STR2 [K05681]
  131623930: ABC transporter G family member 15-like [K05681]
  131623933: ABC transporter G family member 15-like [K05681]
  131629862: ABC transporter G family member 20-like [K05681]
  131632080: ABC transporter G family member 1-like [K05681]
  131636088: ABC transporter G family member 22-like isoform X1 [K05681]
  131637789: ABC transporter G family member 1-like [K05681]
  131637814: ABC transporter G family member 1-like [K05681]
  131637816: ABC transporter G family member 1-like [K05681]
  131637818: ABC transporter G family member 1-like isoform X1 [K05681]
  131637819: ABC transporter G family member 1-like [K05681]
  131638415: ABC transporter G family member 5-like [K05681]
  131638980: ABC transporter G family member 5-like [K05681]
  131643302: ABC transporter G family member 7 [K05681]
  131643597: ABC transporter G family member 4 [K05681]
  131643689: ABC transporter G family member 25 [K05681]
  131643769: ABC transporter G family member 21 isoform X1 [K05681]
  131644728: ABC transporter G family member 22-like [K05681]
  131647993: ABC transporter G family member 9-like [K05681]
  131649020: ABC transporter G family member 6-like [K05681]
  131651117: ABC transporter G family member 9-like [K05681]
  131651910: ABC transporter G family member 14-like [K05681]
  131651911: ABC transporter G family member 14-like [K05681]
  131653264: ABC transporter G family member 11 [K05681]
  131653435: ABC transporter G family member 10 [K05681]
  131656551: ABC transporter G family member 26-like [K05681]
  131661105: ABC transporter G family member 5-like [K05681]
  131662524: ABC transporter G family member 23 [K05681]
